Acarbose and validamycin biosynthesis - Pseudomonas savastanoi pv. phaseolicola 1448A
KEGG pathway psp00525
Organism: Pseudomonas savastanoi pv. phaseolicola 1448A (Prokaryotes > Bacteria > other Gammaproteobacteria > Pseudomonas)
The steps and any description are KEGG's general ones. This genome's genes are matched to them by orthology.
Class: Metabolism > Biosynthesis of other secondary metabolites

Reactions:
  D-Glucose 1-phosphate => dTDP-glucose. dTTP + D-Glucose 1-phosphate <=> Diphosphate + dTDP-glucose (R02328, EC 2.7.7.24). Catalysed by glucose-1-phosphate thymidylyltransferase: rfbA (PSPPH_0967).
  dTDP-glucose => dTDP-4-oxo-6-deoxy-D-glucose. dTDP-glucose <=> dTDP-4-oxo-6-deoxy-D-glucose + H2O (R06513, EC 4.2.1.46). Catalysed by dTDP-glucose 4,6-dehydratase: rfbB1 (PSPPH_0150), rfbB2 (PSPPH_0969).

Compounds on the reference map, across all species:
D-Glucose 1-phosphate; dTDP-glucose; dTDP-4-amino-4,6-dideoxy-D-glucose; Acarbose; dTDP-4-oxo-6-deoxy-D-glucose; Validamycin A; 2-epi-5-epi-Valiolone; 2-epi-5-epi-Valiolone 7-phosphate; 5-epi-Valiolone 7-phosphate; 5-epi-Valiolone; 2-Keto-5-epi-valiolone; Valienone; Valienone 7-phosphate; Salbostatin; Cetoniacytone A; Validoxylamine A; alpha-D-Sedoheptulopyranose 7-phosphate; Acarbose 7IV-phosphate; 5-epi-Valiolol 7-phosphate; 1-epi-Valienol 7-phosphate; 1,7-Diphospho-1-epi-valienol; NDP-1-epi-valienol 7-phosphate; dTDP-acarviose-7-phosphate; 1-epi-Valienol 1-phosphate; NDP-1-epi-valienol; Salbostatin 6'-phosphate; Validamine 7-phosphate; Validone 7-phosphate; Validoxylamine A 7'-phosphate; 2-Amino-5-epi-valiolone; 2-Aminovalienone; Cetoniacytone B; Validamycin B; Valienol 1-phosphate; GDP-valienol; Valienol 7-phosphate

Related pathways:
  Pentose phosphate pathway; Amino sugar and nucleotide sugar metabolism
